Organism: Pseudoprimorskyibacter insulae. Proteins placed by automatic annotation (unreviewed entries).

Member: cytochrome-c oxidase (EC 7.1.1.9). Genes: ctaDII (PRI8871_01076, A0A2R8AQY8), fixN (PRI8871_01742, A0A2R8AVB3)
  4 Fe(II)-[cytochrome c] + O2 + 8 H(+)(in) = 4 Fe(III)-[cytochrome c] + 2 H2O + 4 H(+)(out) [RHEA:11436]
Other members. Genes: ccoP (PRI8871_01739, A0A2R8AVH4)

Pathway: oxidative phosphorylation (energy metabolism) in Pseudoprimorskyibacter insulae.
